Organism: Fastidiosipila sanguinis CCUG 47711, genome GCF_002998295.1 (Clostridia); 3 of 13 orthologous groups of one pathway present.

- CoaBC, Phosphopantothenoylcysteine synthetase (COG0452; EC 4.1.1.36;EC 6.3.2.5): C5Q98_RS01615 (WP_106011995.1, 405 aa)
  N-[(R)-4-phosphopantothenoyl]-L-cysteine + H(+) = (R)-4'-phosphopantetheine + CO2; (R)-4'-phosphopantothenate + L-cysteine + CTP = N-[(R)-4-phosphopantothenoyl]-L-cysteine + CMP + diphosphate + H(+)
- CoaD, Phosphopantetheine adenylyltransferase (COG0669; EC 2.7.7.3): C5Q98_RS05405 (WP_106012636.1, 159 aa)
  (R)-4'-phosphopantetheine + ATP + H(+) = 3'-dephospho-CoA + diphosphate
- CoaE, Dephospho-CoA kinase (COG0237; EC 2.7.1.24): C5Q98_RS03020 (WP_106012248.1, 231 aa)
  3'-dephospho-CoA + ATP = ADP + CoA + H(+)
Not found in this genome: PanB (COG0413), PanE (COG1893), PanD (COG0853), GadA (COG0076), PanC (COG0414), aPPS (COG1701), CoaA (COG1072), PanK (COG5146), PoK (COG1829), CAB4 (COG1019)

Pathway or system: Pantothenate/CoA biosynthesis.
